One subsystem of AGORA2 Paenibacillus graminis RSA19, a genome-scale metabolic model of Paenibacillus graminis RSA19, version 2.01: 18 reactions and 28 genes.
Reactions are grouped by the subsystem they have in other AGORA2 strains.

1. aldehyde dehydrogenase (aminoacetaldehyde, nad[c]), EC 1.2.1.3
   Aminoacetaldehyde + H2O + NAD+ ⇌ Glycine + 2 H+ + NADH  (cytoplasm)
   Genes: Paenibacillus_graminis_RSA19.RAST.CDS.6644 or Paenibacillus_graminis_RSA19.RAST.CDS.5871

2. acetaldehyde dehydrogenase (acetylating), EC 1.2.1.10
   Acetaldehyde + CoA + NAD+ ⇌ Acetyl-CoA + H+ + NADH  (cytoplasm)
   Genes: Paenibacillus_graminis_RSA19.RAST.CDS.6177 or Paenibacillus_graminis_RSA19.RAST.CDS.3024 or Paenibacillus_graminis_RSA19.RAST.CDS.2836

3. Acetyl-CoA:carbon-dioxide ligase (ADP-forming), EC 6.4.1.2
   Acetyl-CoA + Carboxybiotin-carboxyl-carrier protein → Holocarboxylase (biotin covalent bound to Lys residue of apoC) + Malonyl-CoA  (cytoplasm)
   Genes: Paenibacillus_graminis_RSA19.RAST.CDS.5687 and Paenibacillus_graminis_RSA19.RAST.CDS.5686

4. Pyruvate-flavodoxin oxidoreductase (EC 1.2.7.-), EC 1.2.7.1
   Acetyl-CoA + CO2 + Reduced ferredoxin ⇌ CoA + Oxidized ferredoxin + H+ + Pyruvate  (cytoplasm)
   Genes: Paenibacillus_graminis_RSA19.RAST.CDS.7058 or Paenibacillus_graminis_RSA19.RAST.CDS.7059 or Paenibacillus_graminis_RSA19.RAST.CDS.7059 or Paenibacillus_graminis_RSA19.RAST.CDS.7058

5. pyruvate formate lyase, EC 2.3.1.54
   CoA + Pyruvate → Acetyl-CoA + Formate  (cytoplasm)
   Genes: Paenibacillus_graminis_RSA19.RAST.CDS.3026 or Paenibacillus_graminis_RSA19.RAST.CDS.6178 or Paenibacillus_graminis_RSA19.RAST.CDS.6179 or Paenibacillus_graminis_RSA19.RAST.CDS.3027

6. phosphotransacetylase, EC 2.3.1.8
   Acetyl-CoA + phosphate ⇌ Acetyl phosphate + CoA  (cytoplasm)

7. acetate kinase, EC 2.7.2.1
   Acetate + ATP ⇌ Acetyl phosphate + ADP  (cytoplasm)
   Genes: Paenibacillus_graminis_RSA19.RAST.CDS.757

8. 2-Oxogluterate synthase, EC 1.2.4.2, 1.8.1.4, 2.3.1.61
   CO2 + NADH + Succinyl-CoA → 2-Oxoglutarate + CoA + NAD+  (cytoplasm)
   Genes: Paenibacillus_graminis_RSA19.RAST.CDS.2651 or Paenibacillus_graminis_RSA19.RAST.CDS.2652 or Paenibacillus_graminis_RSA19.RAST.CDS.597

9. alcohol dehydrogenase (glycerol), EC 1.1.1.1
   D-Glyceraldehyde + H+ + NADH ⇌ Glycerol + NAD+  (cytoplasm)
   Genes: Paenibacillus_graminis_RSA19.RAST.CDS.7046 or Paenibacillus_graminis_RSA19.RAST.CDS.6177 or Paenibacillus_graminis_RSA19.RAST.CDS.1956 or Paenibacillus_graminis_RSA19.RAST.CDS.3024 or Paenibacillus_graminis_RSA19.RAST.CDS.2836

10. alcohol dehydrogenase (butanol), EC 1.1.1.-
   butanol + NAD+ ⇌ Butanal + H+ + NADH  (cytoplasm)
   Genes: Paenibacillus_graminis_RSA19.RAST.CDS.1634 and unknown gene

11. Lactaldehyde Dehydrogenase, EC 1.2.1.22
   H2O + (S)-lactaldehyde + NAD+ → 2 H+ + L-lactate + NADH  (cytoplasm)
   Genes: Paenibacillus_graminis_RSA19.RAST.CDS.3913

12. L-Lactate dehydrogenase, irreversible
   2 Ferricytochrome c + L-lactate → 2 Ferrocytochrome C + 2 H+ + Pyruvate  (cytoplasm)
   Genes: Paenibacillus_graminis_RSA19.RAST.CDS.5229 or Paenibacillus_graminis_RSA19.RAST.CDS.6100

13. L-Lactate dehydrogenase (ubiquinone), EC 1.1.2.3
   L-lactate + Ubiquinone-8 → Pyruvate + Ubiquinol-8  (cytoplasm)
   Genes: Paenibacillus_graminis_RSA19.RAST.CDS.6100 or Paenibacillus_graminis_RSA19.RAST.CDS.5229

14. L-Lactate dehydrogenase (menaquinone), EC 1.1.2.3
   L-lactate + Menaquinone 8 → Menaquinol 8 + Pyruvate  (cytoplasm)
   Genes: Paenibacillus_graminis_RSA19.RAST.CDS.6100 or Paenibacillus_graminis_RSA19.RAST.CDS.5229

15. Malic Enzyme (NADP), EC 1.1.1.40
   L-malate + NADP+ → CO2 + NADPH + Pyruvate  (cytoplasm)
   Genes: Paenibacillus_graminis_RSA19.RAST.CDS.3506 or Paenibacillus_graminis_RSA19.RAST.CDS.3569

16. Methylglyoxal Synthase, EC 4.2.3.3
   Dihydroxyacetone phosphate → methylglyoxal + phosphate  (cytoplasm)
   Genes: Paenibacillus_graminis_RSA19.RAST.CDS.5315

17. Lactoylglutathione Lyase, EC 4.4.1.5
   Reduced glutathione + methylglyoxal → (R)-S-lactoylglutathionate(1-)  (cytoplasm)
   Genes: Paenibacillus_graminis_RSA19.RAST.CDS.516

18. phosphoenolpyruvate carboxylase, reversible, EC 4.1.1.31
   H+ + Oxaloacetate + phosphate ⇌ CO2 + H2O + Phosphoenolpyruvate  (cytoplasm)
   Genes: Paenibacillus_graminis_RSA19.RAST.CDS.2454

Subsystem: Pyruvate metabolism